A KEGG organism pathway
Organism: Micropterus salmoides (largemouth bass) (Eukaryotes > Animals > Fishes > other Teleostei)
Genes are placed on KEGG's reference pathway by orthology. The organism may not use every step.

Interactions and regulation (reference wiring, genes placed by orthology):
Key: -> activation, -| inhibition, => induced expression, =| repressed expression, --- binding, -+- dissociation, ..> indirect effect, -/- lost interaction, ... state change.
egf -> egfra/119913984 [EGFR]
egfra/119913984 [EGFR] -> plcg1/119900255 [PLCG1]/119893498 [PLCG2]; stat5a/119916364 [STAT5B]; crk/crkl/119895044 [CRK]; shc1 group (shc1, shc2, shc3, 119915020 [SHC3], 119890775 [SHC4]) (phosphorylation)
egfra/119913984 [EGFR] -> src/119886292 [SRC]; grb2b
plcg1/119900255 [PLCG1]/119893498 [PLCG2] is linked to camk2b1 group (camk2b1, camk2a, camk2d2, camk2d1, camk2b2, 119915852 [CAMK2]) via D-myo-Inositol 1,4,5-trisphosphate
plcg1/119900255 [PLCG1]/119893498 [PLCG2] is linked to prkcbb group (prkcbb, prkcg, si:ch73-374l24.1, 119899340 [PRKCA], 119898769 [PRKCB]) via Diacylglycerol
src/119886292 [SRC] -> ptk2aa/119897851 [PTK2] (phosphorylation)
crk/crkl/119895044 [CRK] -> abl1/abl2
shc1 group -> grb2b
grb2b -> sos2/119899870 [SOS]
sos2/119899870 [SOS] -> hrasb/kras/zgc:55558
hrasb/kras/zgc:55558 -> braf group (braf, raf1a, araf, 119882013 [BRAF])
braf group -> map2k1/map2k2a/map2k2b (phosphorylation)
map2k1/map2k2a/map2k2b -> mapk3/mapk1 (phosphorylation)
mapk3/mapk1 -> mych/myca/119902666 [MYC]; elk1 (phosphorylation)
grb2b -> gab1
gab1 -> pik3cb group (pik3cb, pik3cd, pik3r3b, pik3r2, pik3r1, 119900335 [PIK3CA_B_D], 119902325 [PIK3CA_B_D], zgc:158659, 119891547 [PIK3R1_2_3], 119900503 [PIK3R1_2_3], 119902368 [PIK3R1_2_3])
pik3cb group is linked to akt2 group (akt2, akt3b, akt1, akt3a, 119895081 [AKT], 119896812 [AKT]) via Phosphatidylinositol-3,4,5-trisphosphate
akt2 group -> 119905919 [MTOR] (phosphorylation)
akt2 group -| badb; gsk3ba; cdkn1bb/cdkn1ba; cdkn1a/cdkn1d (phosphorylation)
119905919 [MTOR] -> rps6kb1b/rps6kb1a/119899805 [RPS6KB] (phosphorylation)
119905919 [MTOR] -| 119891899 [EIF4EBP1]/119914828 [EIF4EBP1] (phosphorylation)
egfra/119913984 [EGFR] -> plcg1/119900255 [PLCG1]/119893498 [PLCG2]; cbl/cblb/119894978 [CBL]; stat5a/119916364 [STAT5B]; crk/crkl/119895044 [CRK] (phosphorylation)
egfra/119913984 [EGFR] -> src/119886292 [SRC]; grb2b
egfra/119913984 [EGFR] ..> nck1b/119904281 [NCK2]
nck1b/119904281 [NCK2] -> pak1 group (pak1, pak2b, pak4, pak5, pak6b, 119910844 [PAK2], 119895607 [PAK3], 119910726 [PAK6])
pak1 group ..> map2k4b/map2k7/119894592 [MAP2K4]
map2k4b/map2k7/119894592 [MAP2K4] -> mapk9 group (mapk9, mapk10, mapk8b, mapk8a) (phosphorylation)
mapk9 group -> jun/june/119902398 [JUN]; elk1 (phosphorylation)
tgfa/119884981 [TGFA] -> egfra/119913984 [EGFR]
areg -> egfra/119913984 [EGFR]
btc -> egfra/119913984 [EGFR]; erbb4b/119904608 [ERBB4]
erbb4b/119904608 [ERBB4] -> shc1 group (phosphorylation)
erbb4b/119904608 [ERBB4] -> grb2b; pik3cb group
erbb4b/119904608 [ERBB4] -> stat5a/119916364 [STAT5B] (phosphorylation)
119888537 [HBEGF] -> egfra/119913984 [EGFR]; erbb4b/119904608 [ERBB4]
119892240 [EREG] -> egfra/119913984 [EGFR]; erbb4b/119904608 [ERBB4]
erbb2 -> shc1 group (phosphorylation)
erbb2 -> grb2b
nrg2b/nrg2a -> erbb3a/erbb3b; erbb4b/119904608 [ERBB4]
erbb3a/erbb3b -> pik3cb group
the complex of erbb3a/erbb3b + erbb2 -> shc1 group (phosphorylation)
the complex of erbb3a/erbb3b + erbb2 -> grb2b
nrg3b/119913368 [NRG3] -> erbb4b/119904608 [ERBB4]
119893926 [NRG4] -> erbb4b/119904608 [ERBB4]
the complex of erbb4b/119904608 [ERBB4] + erbb2 -> shc1 group (phosphorylation)
the complex of erbb4b/119904608 [ERBB4] + erbb2 -> grb2b; pik3cb group

Genes:
pik3cb (119883088): phosphatidylinositol 4,5-bisphosphate 3-kinase catalytic subunit beta isoform [K00922; EC 2.7.1.153]
119900335: phosphatidylinositol 4,5-bisphosphate 3-kinase catalytic subunit alpha isoform-like isoform X1 [K00922; EC 2.7.1.153]
119902325: phosphatidylinositol 4,5-bisphosphate 3-kinase catalytic subunit alpha isoform [K00922; EC 2.7.1.153]
pik3cd (119905617): phosphatidylinositol 4,5-bisphosphate 3-kinase catalytic subunit delta isoform [K00922; EC 2.7.1.153]
zgc:158659 (119912407): phosphatidylinositol 4,5-bisphosphate 3-kinase catalytic subunit alpha isoform [K00922; EC 2.7.1.153]
119900255: 1-phosphatidylinositol 4,5-bisphosphate phosphodiesterase gamma-1-like [K01116; EC 3.1.4.11]
plcg1 (119905411): 1-phosphatidylinositol 4,5-bisphosphate phosphodiesterase gamma-1 isoform X1 [K01116; EC 3.1.4.11]
badb (119911743): BCL2 associated agonist of cell death b isoform X1 [K02158]
119891547: phosphatidylinositol 3-kinase regulatory subunit alpha-like isoform X1 [K02649]
pik3r3b (119900224): phosphoinositide-3-kinase, regulatory subunit 3b (gamma) isoform X1 [K02649]
119900503: phosphatidylinositol 3-kinase regulatory subunit beta-like [K02649]
pik3r2 (119902234): phosphatidylinositol 3-kinase regulatory subunit beta isoform X1 [K02649]
119902368: phosphatidylinositol 3-kinase regulatory subunit gamma-like [K02649]
pik3r1 (119914041): phosphatidylinositol 3-kinase regulatory subunit alpha isoform X1 [K02649]
si:ch73-374l24.1 (119889216): protein kinase C alpha type isoform X1 [K02677; EC 2.7.11.13]
119899340: protein kinase C alpha type-like isoform X1 [K02677; EC 2.7.11.13]
hrasb (119893575): HRas proto-oncogene, GTPase b [K02833]
gsk3ba (119904210): glycogen synthase kinase-3 beta isoform X1 [K03083; EC 2.7.11.26]
119899870: son of sevenless [K03099]
sos2 (119910225): son of sevenless homolog 2 [K03099]
egf (119888559): pro-epidermal growth factor [K04357]
egfra (119901961): epidermal growth factor receptor [K04361; EC 2.7.10.1]
119913984: melanoma receptor tyrosine-protein kinase-like [K04361; EC 2.7.10.1]
grb2b (119883760): growth factor receptor-bound protein 2b [K04364]
119882013: LOW QUALITY PROTEIN: serine/threonine-protein kinase B-raf-like [K04365; EC 2.7.11.1]
braf (119917992): LOW QUALITY PROTEIN: serine/threonine-protein kinase B-raf [K04365; EC 2.7.11.1]
raf1a (119905315): raf-1 proto-oncogene, serine/threonine kinase a isoform X1 [K04366; EC 2.7.11.1]
map2k1 (119893612): dual specificity mitogen-activated protein kinase kinase 1 isoform X1 [K04368; EC 2.7.12.2]
map2k2a (119900881): LOW QUALITY PROTEIN: dual specificity mitogen-activated protein kinase kinase 2a [K04369; EC 2.7.12.2]
map2k2b (119902918): dual specificity mitogen-activated protein kinase kinase 2b [K04369; EC 2.7.12.2]
mapk3 (119886325): mitogen-activated protein kinase 3 [K04371; EC 2.7.11.24]
mapk1 (119891295): mitogen-activated protein kinase 1 [K04371; EC 2.7.11.24]
elk1 (119905054): LOW QUALITY PROTEIN: ETS domain-containing protein Elk-1 [K04375]
mych (119882023): myelocytomatosis oncogene homolog [K04377]
119902666: transcriptional regulator Myc-1-like [K04377]
myca (119911475): transcriptional regulator Myc-A [K04377]
pak1 (119883141): serine/threonine-protein kinase PAK 1 [K04409; EC 2.7.11.1]
pak2b (119901041): serine/threonine-protein kinase PAK 2b [K04410; EC 2.7.11.1]
119910844: serine/threonine-protein kinase PAK 2-like [K04410; EC 2.7.11.1]
119894592: dual specificity mitogen-activated protein kinase kinase 4-like isoform X1 [K04430; EC 2.7.12.2]
map2k4b (119915646): dual specificity mitogen-activated protein kinase kinase 4b isoform X1 [K04430; EC 2.7.12.2]
map2k7 (119899297): dual specificity mitogen-activated protein kinase kinase 7 isoform X1 [K04431; EC 2.7.12.2]
crk (119883403): adapter molecule crk isoform X1 [K04438]
119895044: C-crk adapter molecule crk [K04438]
crkl (119914247): crk-like protein [K04438]
mapk9 (119888580): mitogen-activated protein kinase 9 isoform X1 [K04440; EC 2.7.11.24]
mapk10 (119915031): mitogen-activated protein kinase 10 isoform X1 [K04440; EC 2.7.11.24]
mapk8b (119915573): mitogen-activated protein kinase 8 isoform X1 [K04440; EC 2.7.11.24]
mapk8a (119917030): mitogen-activated protein kinase 8 isoform X1 [K04440; EC 2.7.11.24]
jun (119901002): transcription factor AP-1 isoform X1 [K04448]
119902398: transcription factor AP-1-like [K04448]
june (119915034): junE proto-oncogene, AP-1 transcription factor subunit [K04448]
akt2 (119882692): RAC-beta serine/threonine-protein kinase isoform X1 [K04456; EC 2.7.11.1]
119895081: RAC-beta serine/threonine-protein kinase-like [K04456; EC 2.7.11.1]
119896812: RAC-gamma serine/threonine-protein kinase-like [K04456; EC 2.7.11.1]
akt3b (119898122): RAC-gamma serine/threonine-protein kinase [K04456; EC 2.7.11.1]
akt1 (119910551): RAC-alpha serine/threonine-protein kinase [K04456; EC 2.7.11.1]
akt3a (119916983): RAC-gamma serine/threonine-protein kinase isoform X1 [K04456; EC 2.7.11.1]
camk2b1 (119891232): calcium/calmodulin-dependent protein kinase (CaM kinase) II beta 1 isoform X1 [K04515; EC 2.7.11.17]
camk2a (119895357): calcium/calmodulin-dependent protein kinase type II subunit alpha [K04515; EC 2.7.11.17]
camk2d2 (119899100): calcium/calmodulin-dependent protein kinase type II delta 2 chain isoform X1 [K04515; EC 2.7.11.17]
camk2d1 (119912136): calcium/calmodulin-dependent protein kinase type II delta 1 chain isoform X1 [K04515; EC 2.7.11.17]
camk2b2 (119914912): calcium/calmodulin-dependent protein kinase type II subunit beta isoform X1 [K04515; EC 2.7.11.17]
119915852: calcium/calmodulin-dependent protein kinase type II subunit gamma isoform X1 [K04515; EC 2.7.11.17]
rps6kb1b (119882554): LOW QUALITY PROTEIN: ribosomal protein S6 kinase beta-1 [K04688; EC 2.7.11.1]
rps6kb1a (119895400): ribosomal protein S6 kinase beta-1 isoform X1 [K04688; EC 2.7.11.1]
119899805: ribosomal protein S6 kinase beta-2-like [K04688; EC 2.7.11.1]
cbl (119883306): E3 ubiquitin-protein ligase CBL [K04707; EC 2.3.2.27]
119894978: E3 ubiquitin-protein ligase CBL-like isoform X1 [K04707; EC 2.3.2.27]
erbb2 (119915537): receptor tyrosine-protein kinase erbB-2 isoform X1 [K05083; EC 2.7.10.1]
erbb3a (119886809): receptor tyrosine-protein kinase erbB-3a [K05084; EC 2.7.10.1]
erbb3b (119906034): receptor tyrosine-protein kinase erbB-3b [K05084; EC 2.7.10.1]
erbb4b (119903962): receptor tyrosine-protein kinase erbB-4 isoform X1 [K05085; EC 2.7.10.1]
119904608: receptor tyrosine-protein kinase erbB-4-like isoform X1 [K05085; EC 2.7.10.1]
nrg2b (119888775): neuregulin 2 [K05456]
nrg2a (119896004): neuregulin 2 [K05456]
119913368: neuregulin 3 [K05457]
nrg3b (119916615): neuregulin 3 [K05457]
119893926: neuregulin 4 [K05458]
119886292: proto-oncogene tyrosine-protein kinase Src-like isoform X1 [K05704; EC 2.7.10.2]
src (119905139): proto-oncogene tyrosine-protein kinase Src [K05704; EC 2.7.10.2]
119897851: focal adhesion kinase 1-like isoform X1 [K05725; EC 2.7.10.2]
ptk2aa (119906977): protein tyrosine kinase 2aa isoform X1 [K05725; EC 2.7.10.2]
119895607: serine/threonine-protein kinase PAK 3 isoform X1 [K05733; EC 2.7.11.1]
pak4 (119882534): serine/threonine-protein kinase PAK 4 isoform X1 [K05734; EC 2.7.11.1]
pak6b (119909398): serine/threonine-protein kinase PAK 6b [K05735; EC 2.7.11.1]
119910726: serine/threonine-protein kinase PAK 4 [K05735; EC 2.7.11.1]
pak5 (119908438): serine/threonine-protein kinase PAK 5 isoform X1 [K05736; EC 2.7.11.1]
119893498: 1-phosphatidylinositol 4,5-bisphosphate phosphodiesterase gamma-2-like [K05859; EC 3.1.4.11]
shc1 (119897594): SHC-transforming protein 1 isoform X1 [K06279]
abl1 (119914667): tyrosine-protein kinase ABL1 isoform X1 [K06619; EC 2.7.10.2]
cdkn1bb (119894302): cyclin-dependent kinase inhibitor 1Bb [K06624]
cdkn1ba (119917913): cyclin-dependent kinase inhibitor 1Ba [K06624]
cdkn1a (119886232): cyclin-dependent kinase inhibitor 1 isoform X1 [K06625]
cdkn1d (119918434): cyclin-dependent kinase inhibitor 1D isoform X1 [K06625]
119905919: serine/threonine-protein kinase mTOR [K07203; EC 2.7.11.1]
119891899: eukaryotic translation initiation factor 4E-binding protein 1-like [K07205]
119914828: eukaryotic translation initiation factor 4E-binding protein 1-like isoform X1 [K07205]
nck1b (119910373): NCK adaptor protein 1 [K07365]
zgc:55558 (119886647): zgc:55558 [K07827]
kras (119893343): GTPase KRas [K07827]
119888537: proheparin-binding EGF-like growth factor [K08523]
119884981: transforming growth factor, alpha [K08774]
tgfa (119886804): protransforming growth factor alpha isoform X1 [K08774]
araf (119891482): serine/threonine-protein kinase A-Raf [K08845; EC 2.7.11.1]
abl2 (119900720): tyrosine-protein kinase ABL2 isoform X1 [K08887; EC 2.7.10.2]
gab1 (119898867): GRB2-associated-binding protein 1 [K09593]
areg (119891216): proheparin-binding EGF-like growth factor [K09782]
btc (119914492): betacellulin [K09783]
119892240: proepiregulin-like [K09784]
stat5a (119892306): signal transducer and activator of transcription 5A [K11224]
119916364: signal transducer and activator of transcription 5B-like [K11224]
shc2 (119900775): SHC-transforming protein 2 isoform X1 [K17447]
shc3 (119914153): SHC-transforming protein 3 [K17448]
119915020: SHC-transforming protein 3 [K17448]
119890775: SHC-transforming protein 4 [K17449]
prkcbb (119885905): protein kinase C beta type isoform X1 [K19662; EC 2.7.11.13]
119898769: protein kinase C beta type-like isoform X1 [K19662; EC 2.7.11.13]
prkcg (119897496): protein kinase C gamma type [K19663; EC 2.7.11.13]
119904281: NCK adaptor protein 2 [K19862]
cblb (119895784): E3 ubiquitin-protein ligase CBL-B-B isoform X1 [K22517; EC 2.3.2.27]

This pathway is ErbB signaling pathway - Micropterus salmoides (largemouth bass).
KEGG pathway msam04012
Class: Environmental Information Processing > Signal transduction
